Purine and Pyrimidine Biosynthesis in Castellaniella caeni NBRC 101664
Subsystem of EMBL GEMs Castellaniella caeni NBRC 101664, a genome-scale metabolic model of Castellaniella caeni NBRC 101664. It holds 22 reactions and 19 genes.
The model file names no subsystems; reactions are grouped by the subsystem or pathway that their identifiers have in BiGG, VMH, KEGG or MetaCyc, so a group may be only a fragment of its pathway.

1. Adenylosuccinate synthase (ADSS), EC 6.3.4.4
   L-Aspartate + GTP + IMP => N6-(1,2-Dicarboxyethyl)-AMP + GDP + 2 H+ + Phosphate  (cytosol)
   Genes: WP_066452851.1

2. Adenylsuccinate lyase (ADSL1r), EC 4.3.2.2
   N6-(1,2-Dicarboxyethyl)-AMP <=> AMP + Fumarate  (cytosol)
   Genes: WP_066454067.1

3. Adenylosuccinate lyase (ADSL2r), EC 4.3.2.2
   (S)-2-[5-Amino-1-(5-phospho-D-ribosyl)imidazole-4-carboxamido]succinate <=> 5-Amino-1-(5-Phospho-D-ribosyl)imidazole-4-carboxamide + Fumarate  (cytosol)
   Genes: WP_066454067.1

4. Phosphoribosylaminoimidazolecarboxamide formyltransferase (AICART), EC 2.1.2.3
   10-Formyltetrahydrofolate + 5-Amino-1-(5-Phospho-D-ribosyl)imidazole-4-carboxamide <=> 5-Formamido-1-(5-phospho-D-ribosyl)imidazole-4-carboxamide + 5,6,7,8-Tetrahydrofolate  (cytosol)
   Genes: WP_066455391.1

5. IMP cyclohydrolase (IMPC), EC 3.5.4.10
   H2O + IMP <=> 5-Formamido-1-(5-phospho-D-ribosyl)imidazole-4-carboxamide  (cytosol)
   Genes: WP_066455391.1

6. Phosphoribosylglycinamide formyltransferase (GARFT), EC 2.1.2.2
   10-Formyltetrahydrofolate + N1-(5-Phospho-D-ribosyl)glycinamide <=> N2-Formyl-N1-(5-phospho-D-ribosyl)glycinamide + H+ + 5,6,7,8-Tetrahydrofolate  (cytosol)
   Genes: WP_066455822.1

7. Phosphoribosylformylglycinamidine synthase (PRFGS), EC 6.3.5.3
   ATP + N2-Formyl-N1-(5-phospho-D-ribosyl)glycinamide + L-Glutamine + H2O => ADP + 2-(Formamido)-N1-(5-phospho-D-ribosyl)acetamidine + L-Glutamate + H+ + Phosphate  (cytosol)
   Genes: WP_066452633.1

8. Phosphoribosylaminoimidazole synthase (PRAIS), EC 6.3.3.1
   ATP + 2-(Formamido)-N1-(5-phospho-D-ribosyl)acetamidine => ADP + 5-amino-1-(5-phospho-D-ribosyl)imidazole + 2 H+ + Phosphate  (cytosol)
   Genes: WP_066457145.1

9. Aspartate carbamoyltransferase (ASPCT), EC 2.1.3.2
   L-Aspartate + Carbamoyl phosphate => N-Carbamoyl-L-aspartate + H+ + Phosphate  (cytosol)
   Genes: WP_066455785.1

10. Dihydroorotase (DHORTS), EC 3.5.2.3
   (S)-Dihydroorotate + H2O <=> N-Carbamoyl-L-aspartate + H+  (cytosol)
   Genes: WP_066455785.1 or WP_084386692.1

11. CTP synthase (glutamine) (CTPS2), EC 6.3.4.2
   ATP + L-Glutamine + H2O + UTP => ADP + CTP + L-Glutamate + 2 H+ + Phosphate  (cytosol)
   Genes: WP_066453374.1

12. Dihydoorotic acid dehydrogenase (quinone8) (DHORD2)
   (S)-Dihydroorotate + Ubiquinone-8 => Orotate + Ubiquinol-8  (cytosol)
   Genes: WP_066455321.1

13. Orotate phosphoribosyltransferase (ORPT), EC 2.4.2.10
   Orotidine 5'-phosphate + Diphosphate <=> Orotate + 5-Phospho-alpha-D-ribose 1-diphosphate  (cytosol)
   Genes: WP_066454896.1

14. Glutamine phosphoribosyldiphosphate amidotransferase (GLUPRT), EC 2.4.2.14
   L-Glutamine + H2O + 5-Phospho-alpha-D-ribose 1-diphosphate => L-Glutamate + Diphosphate + 5-Phospho-beta-D-ribosylamine  (cytosol)
   Genes: WP_066455629.1

15. Phosphoribosylglycinamide synthase (PRAGSr), EC 6.3.4.13
   ATP + Glycine + 5-Phospho-beta-D-ribosylamine <=> ADP + N1-(5-Phospho-D-ribosyl)glycinamide + H+ + Phosphate  (cytosol)
   Genes: WP_066452894.1

16. Dihydroorotic acid (menaquinone-8) (DHORD5)
   (S)-Dihydroorotate + Menaquinone 8 => Menaquinol 8 + Orotate  (cytosol)
   Genes: WP_066455321.1

17. Dihydoorotic acid dehydrogenase  irreversible (DHORDi), EC 1.3.99.11
   (S)-Dihydroorotate + O2 => Hydrogen peroxide + Orotate  (cytosol)
   Genes: WP_066455321.1

18. IMP dehydrogenase (IMPD), EC 1.1.1.205
   H2O + IMP + NAD+ => H+ + NADH + Xanthosine 5'-phosphate  (cytosol)
   Genes: WP_066452632.1 or WP_066455708.1

19. GMP synthase (GMPS), EC 6.3.5.2
   ATP + Ammonium + Xanthosine 5'-phosphate => AMP + GMP + 2 H+ + Diphosphate  (cytosol)
   Genes: WP_066459313.1

20. GMP synthase (GMPS2), EC 6.3.5.2
   ATP + L-Glutamine + H2O + Xanthosine 5'-phosphate => AMP + L-Glutamate + GMP + 2 H+ + Diphosphate  (cytosol)
   Genes: WP_066452626.1 or WP_066459313.1

21. Orotidine-5'-phosphate decarboxylase (OMPDC), EC 4.1.1.23
   H+ + Orotidine 5'-phosphate => CO2 + UMP  (cytosol)
   Genes: WP_066458600.1

22. Phosphoribosylaminoimidazolesuccinocarboxamide synthase (PRASCSi), EC 6.3.2.6
   5-amino-1-(5-phospho-D-ribosyl)imidazole-4-carboxylate + L-Aspartate + ATP => (S)-2-[5-Amino-1-(5-phospho-D-ribosyl)imidazole-4-carboxamido]succinate + ADP + H+ + Phosphate  (cytosol)
   Genes: WP_066453422.1

Genes: WP_066454067.1, WP_066452851.1, WP_066455391.1, WP_066455785.1, WP_066453374.1, WP_066455321.1, WP_084386692.1, WP_066455822.1, WP_066455629.1, WP_066459313.1, WP_066452626.1, WP_066452632.1, WP_066455708.1, WP_066458600.1, WP_066454896.1, WP_066452894.1, WP_066457145.1, WP_066453422.1, WP_066452633.1